Pathway: DNA replication - Flavobacterium cyclinae
KEGG pathway fcc03030
Organism: Flavobacterium cyclinae (Prokaryotes > Bacteria > Bacteroidota > Flavobacterium)
The steps and any description are KEGG's general ones. This genome's genes are matched to them by orthology.
Class: Genetic Information Processing > Replication and repair

Genes
LOS86_07815: 3'-5' exonuclease [K02342; EC 2.7.7.7]
LOS86_09165: GIY-YIG nuclease family protein [K02342; EC 2.7.7.7]
LOS86_10060: 3'-5' exonuclease [K02342; EC 2.7.7.7]
dnaE (LOS86_01695): DNA polymerase III subunit alpha [K02337; EC 2.7.7.7]
dnaX (LOS86_08190): DNA polymerase III subunit gamma/tau [K02343; EC 2.7.7.7]
LOS86_00160: DNA polymerase III subunit delta' [K02341; EC 2.7.7.7]
holA (LOS86_06130): DNA polymerase III subunit delta [K02340; EC 2.7.7.7]
dnaN (LOS86_04710): DNA polymerase III subunit beta [K02338; EC 2.7.7.7]
dnaB (LOS86_04580): replicative DNA helicase [K02314; EC 5.6.2.3]
dnaG (LOS86_02630): DNA primase [K02316; EC 2.7.7.101]
ssb (LOS86_12690): single-stranded DNA-binding protein [K03111]
ssb (LOS86_00890): single-stranded DNA-binding protein [K03111]
ssb (LOS86_00895): single-stranded DNA-binding protein [K03111]
rnhA (LOS86_13245): ribonuclease HI [K03469; EC 3.1.26.4]
LOS86_03480: ribonuclease HII [K03470; EC 3.1.26.4]
polA (LOS86_01915): DNA polymerase I [K02335; EC 2.7.7.7]
ligA (LOS86_09260): NAD-dependent DNA ligase LigA [K01972; EC 6.5.1.2]
